Peroxisome - yeast - Drechmeria coniospora
KEGG pathway dcon04149
Organism: Drechmeria coniospora (Eukaryotes > Fungi > Ascomycetes > Sordariomycetes)
Projected from a reference pathway through KEGG orthologs, so not all of it need apply to this organism.
Class: Cellular Processes > Transport and catabolism

Peroxisomes are dynamic organelles essential for fatty acid beta-oxidation and hydrogen peroxide detoxification. Biogenesis occurs via two co-existing pathways. In growth and division, pre-existing peroxisomes import PMPs post-translationally from the cytosol, mainly via the Pex19-Pex3 system (direct pathway). Matrix proteins are imported via PTS1 (receptor Pex5) or PTS2 (Pex7 with co-receptor). Receptors recycle via mono-ubiquitination and the AAA ATPases Pex1/Pex6. Peroxisome elongation and fission are driven by the Pex11 family proteins, Fis1, and Dnm1. In de novo biogenesis (when peroxisomes are absent), certain PMPs insert into the ER (via Sec61 or GET pathway), sort to pre-peroxisomal ER domains, and bud as pre-peroxisomal vesicles (ppVs). Distinct ppV populations fuse to form import-competent peroxisomes. The Pex30 family proteins help regulate ER shaping and ppV formation. Pex11 and Pex30 family proteins also mediate peroxisome-organelle membrane contact sites. The system is highly flexible, allowing rapid adaptation to metabolic needs.

Genes
- DCS_04228 (63716871): (RefSeq) protein transport protein SEC61 alpha subunit [K10956]
- DCS_06502 (63719145): (RefSeq) hypothetical protein [K09481]
- DCS_07402 (63720045): (RefSeq) protein translocation complex subunit SSS1 [K07342]
- DCS_00135 (63712778): (RefSeq) hypothetical protein [K01551; EC 7.3.2.7, 7.3.-.-]
- DCS_01581 (63714224): (RefSeq) hypothetical protein [K28906]
- DCS_01373 (63714016): (RefSeq) peroxisomal membrane protein PEX31 [K28907]
- DCS_00578 (63713221): (RefSeq) cell lysis protein-like protein [K28992]
- DCS_06291 (63718934): (RefSeq) TB2/DP1/HVA22-related protein [K17279]
- DCS_05848 (63718491): (RefSeq) hypothetical protein [K13335]
- DCS_04845 (63717488): (RefSeq) Peroxin-3 family protein [K13336]
- DCS_05351 (63717994): (RefSeq) peroxin [K13337]
- DCS_07421 (63720064): (RefSeq) tetratricopeptide-like protein [K13342]
- DCS_00426 (63713069): (RefSeq) peroxisome targeting signal type 2 receptor [K13341]
- DCS_07745 (63720388): (RefSeq) hypothetical protein [K28910]
- DCS_06849 (63719492): (RefSeq) hypothetical protein [K13343]
- DCS_06109 (63718752): (RefSeq) hypothetical protein [K13344]
- DCS_01267 (63713910): (RefSeq) peroxisomal membrane protein Pex17 [K28901]
- DCS_03769 (63716412): (RefSeq) peroxisomal biogenesis factor 2 [K06664; EC 2.3.2.27, 2.3.2.36]
- DCS_03831 (63716474): (RefSeq) RING-1 like protein [K13346; EC 2.3.2.27]
- DCS_00533 (63713176): (RefSeq) Pex [K13345]
- DCS_05270 (63717913): (RefSeq) ubiquitin-conjugating enzyme E2 4 [K10689; EC 2.3.2.23]
- DCS_05228 (63717871): (RefSeq) peroxin-1 [K13338; EC 3.6.4.-]
- DCS_03957 (63716600): (RefSeq) Peroxisomal biogenesis factor 6 [K13339; EC 3.6.4.-]
- DCS_00740 (63713383): (RefSeq) mitochondrial membrane fission protein [K17969]
- DCS_00667 (63713310): (RefSeq) Mitochondrial division protein 1 [K17970]
- DCS_07934 (63720577): (RefSeq) dynamin-2 [K17065; EC 3.6.5.5]
- DCS_03648 (63716291): (RefSeq) hypothetical protein [K06030; EC 3.6.5.-]
- DCS_01152 (63713795): (RefSeq) mitochondrial distribution and morphology protein 34 [K17775]
- DCS_02866 (63715509): (RefSeq) long-chain-fatty-acid--CoA ligase FAA2 [K01897; EC 6.2.1.3]
- DCS_06968 (63719611): (RefSeq) Long-chain acyl-CoA synthetase [K01897; EC 6.2.1.3]
- DCS_00658 (63713301): (RefSeq) hypothetical protein [K14729; EC 4.2.1.-, 1.1.1.-]
- DCS_05339 (63717982): (RefSeq) acetyl-CoA acetyltransferase [K07513; EC 2.3.1.16]
- DCS_07010 (63719653): (RefSeq) 3-ketoacyl-CoA thiolase [K07513; EC 2.3.1.16]
- DCS_07781 (63720424): (RefSeq) putative acetyl-CoA C-acyltransferase precursor [K07513; EC 2.3.1.16]
- DCS_01156 (63713799): (RefSeq) catalase [K03781; EC 1.11.1.6]
- DCS_02580 (63715223): (RefSeq) 3,2-trans-enoyl-CoA isomerase [K13239; EC 5.3.3.8]
- DCS_03905 (63716548): (RefSeq) hypothetical protein [K13237; EC 1.3.1.124]
- DCS_00844 (63713487): (RefSeq) carnitine acetyl transferase [K00624; EC 2.3.1.7]
- DCS_02416 (63715059): (RefSeq) carnitine acetyl transferase [K00624; EC 2.3.1.7]
- DCS_01722 (63714365): (RefSeq) hypothetical protein [K00031; EC 1.1.1.42]
- DCS_02081 (63714724): (RefSeq) dihydrofolate reductase [K28998; EC 3.1.1.1]
- DCS_02855 (63715498): (RefSeq) hypothetical protein [K01647; EC 2.3.3.1]
- DCS_03030 (63715673): (RefSeq) hypothetical protein [K00026; EC 1.1.1.37]
- DCS_05394 (63718037): (RefSeq) malate dehydrogenase precursor [K00026; EC 1.1.1.37]
- DCS_01044 (63713687): (RefSeq) Malate synthase, glyoxysomal [K01638; EC 2.3.3.9]
- DCS_00459 (63713102): (RefSeq) aspartate aminotransferase [K14454; EC 2.6.1.1]
- DCS_02450 (63715093): (RefSeq) hypothetical protein [K14454; EC 2.6.1.1]
- DCS_06316 (63718959): (RefSeq) hypothetical protein [K01705; EC 4.2.1.36]
- DCS_00789 (63713432): (RefSeq) cystathionine beta-lyase [K01760; EC 4.4.1.13]
- DCS_00175 (63712818): (RefSeq) Glycerol-3-phosphate dehydrogenase [K00006; EC 1.1.1.8]
- DCS_07202 (63719845): (RefSeq) glutathione reductase [K00383; EC 1.8.1.7]
- DCS_01241 (63713884): (RefSeq) developmentally regulated GTP-binding protein 1 [K06944; EC 3.6.5.-]
- DCS_08278 (63720921): (RefSeq) pH-response regulator protein palA/RIM20 [K12200]
- DCS_07240 (63719883): (RefSeq) hypothetical protein [K15628; EC 7.6.2.4]
- DCS_07859 (63720502): (RefSeq) lipid transporter [K15628; EC 7.6.2.4]
- DCS_06508 (63719151): (RefSeq) hypothetical protein [K13354]
- DCS_07672 (63720315): (RefSeq) peroxisomal membrane protein PMP47B [K13354]
- DCS_04660 (63717303): (RefSeq) long-chain fatty acid transporter [K08745; EC 6.2.1.-]
- DCS_06296 (63718939): (RefSeq) UPF0041 domain-containing protein [K22138]
- DCS_04882 (63717525): (RefSeq) uncharacterized protein [K22139]
- DCS_07245 (63719888): (RefSeq) ADP,ATP carrier protein [K05863]
